Organism: Homo sapiens
Modification: phosphorylation
Evidence: text mining, prediction, high-throughput screens or automatic expansion of pathway diagrams; not curated as such by hand; the effect may be indirect

Proteins and sites reported downstream:
1. PDGFRB: Tyr1009 [Sparser; PMID 30150707]
2. SRC: Tyr419 [Sparser; PMID 15845350]
3. STK11: Ser428 [Sparser; PMID 19274086]

Upstream protein: PDGFB
Protein name: Platelet-derived growth factor subunit B